D-ribose degradation in Cutaneotrichosporon oleaginosum

Class: Carbohydrate metabolism. Proteins placed by automatic annotation (unreviewed entries).

Sub-pathway: D-ribose 5-phosphate from beta-D-ribopyranose
Step 2 of 2: ribokinase (EC 2.7.1.15). Genes: CC85DRAFT_262685 (A0A0J0XIV9)
  D-ribose + ATP = D-ribose 5-phosphate + ADP + H(+) [RHEA:13697]
